Tetrahydrobiopterin biosynthesis in Oesophagostomum dentatum

Class: Cofactor biosynthesis. Proteins placed by automatic annotation (unreviewed entries).

Other members. Genes: OESDEN_22773 (A0A0B1S2B8), OESDEN_08831 (A0A0B1T184), OESDEN_07521 (A0A0B1TB76)
